A KEGG organism pathway
Organism: Corynebacterium glucuronolyticum (Prokaryotes > Bacteria > Actinomycetota > Corynebacterium)
Derived from the reference map by orthology, which does not show that the pathway is active here.

Reactions:
* L-Tyrosine <=> 3-(4-Hydroxyphenyl)pyruvate. L-Tyrosine + 2-Oxoglutarate <=> 3-(4-Hydroxyphenyl)pyruvate + L-Glutamate (R00734, EC 2.6.1.9). Catalysed by histidinol-phosphate aminotransferase: I6J20_01335, I6J20_01955, hisC (I6J20_08630).
* 2-Hydroxy-5-carboxymethylmuconate semialdehyde <=> 5-Carboxymethyl-2-hydroxymuconate. 2-Hydroxy-5-carboxymethylmuconate semialdehyde + NAD+ + H2O <=> 5-Carboxymethyl-2-hydroxymuconate + NADH + H+ (R04418, EC 1.2.1.60). Catalysed by 5-carboxymethyl-2-hydroxymuconic-semialdehyde dehydrogenase: hpaE (I6J20_09460).
* 3-Fumarylpyruvate => Pyruvate + Fumarate. 3-Fumarylpyruvate + H2O <=> Fumarate + Pyruvate (R01085, EC 3.7.1.5). Catalysed by acylpyruvate hydrolase: I6J20_03325.
* 2-Hydroxyhepta-2,4-dienedioate => 2,4-Dihydroxyhept-2-enedioate. 2-Hydroxyhepta-2,4-dienedioate + H2O <=> 2,4-Dihydroxyhept-2-enedioate (R06897, EC 4.2.1.-). Catalysed by 2-oxo-hept-3-ene-1,7-dioate hydratase: hpaH (I6J20_09450).
* 2,4-Dihydroxyhept-2-enedioate => Succinate semialdehyde. Succinate semialdehyde + Pyruvate <=> 2,4-Dihydroxyhept-2-enedioate (R01647, EC 4.1.2.52). Catalysed by 4-hydroxy-2-oxoheptanedioate aldolase: I6J20_09445.
* Succinate semialdehyde => Succinate. Succinate semialdehyde + NAD+ + H2O <=> Succinate + NADH + H+ (R00713, EC 1.2.1.16). Catalysed by succinate-semialdehyde dehydrogenase / glutarate-semialdehyde dehydrogenase: I6J20_05975, I6J20_09440, I6J20_11635, I6J20_11660.
* Succinate semialdehyde => Succinate. Succinate semialdehyde + NADP+ + H2O <=> Succinate + NADPH + H+ (R00714, EC 1.2.1.16, 1.2.1.79). Catalysed by succinate-semialdehyde dehydrogenase / glutarate-semialdehyde dehydrogenase: I6J20_05975, I6J20_09440, I6J20_11635, I6J20_11660.
* 2-Oxohept-3-enedioate => 2,4-Dihydroxyhept-2-enedioate. 2-Oxohept-3-enedioate + H2O <=> 2,4-Dihydroxyhept-2-enedioate (R04132, EC 4.2.1.-). Catalysed by 2-oxo-hept-3-ene-1,7-dioate hydratase: hpaH.

This pathway is Tyrosine metabolism - Corynebacterium glucuronolyticum.
KEGG pathway cglu00350
Class: Metabolism > Amino acid metabolism
